Chondroitin sulfate biosynthesis in Urocynchramus pylzowi

Class: Glycan metabolism. Proteins placed by automatic annotation (unreviewed entries).

Member: protein xylosyltransferase (EC 2.4.2.26). Genes: Xylt1 (UROPYL_R13180, A0A7K5SKH4), Xylt2 (UROPYL_R09077, A0A7K5ST97)
  L-seryl-[protein] + UDP-alpha-D-xylose = 3-O-(beta-D-xylosyl)-L-seryl-[protein] + UDP + H(+) [RHEA:50192]
